A KEGG organism pathway
Organism: Gloeobacter kilaueensis (Prokaryotes > Bacteria > Cyanobacteriota > Gloeobacter)
Genes are placed on KEGG's reference pathway by orthology. The organism may not use every step.

## Reaction sequence 1
(1) Chorismate => Anthranilate. Chorismate + Ammonia <=> Anthranilate + Pyruvate + H2O (R00985, EC 4.1.3.27). Catalysed by anthranilate synthase component I: trpE (GKIL_3302); anthranilate synthase component II: trpG (GKIL_3096). Alternatively: Chorismate + L-Glutamine <=> Anthranilate + Pyruvate + L-Glutamate (R00986, EC 4.1.3.27). Catalysed by anthranilate synthase component I: trpE; anthranilate synthase component II: trpG.
(2) Anthranilate <=> N-(5-Phospho-D-ribosyl)anthranilate. N-(5-Phospho-D-ribosyl)anthranilate + Diphosphate <=> Anthranilate + 5-Phospho-alpha-D-ribose 1-diphosphate (R01073, EC 2.4.2.18). Catalysed by anthranilate phosphoribosyltransferase: trpD (GKIL_4143).
(3) N-(5-Phospho-D-ribosyl)anthranilate <=> 1-(2-Carboxyphenylamino)-1-deoxy-D-ribulose 5-phosphate (R03509, EC 5.3.1.24). Catalysed by phosphoribosylanthranilate isomerase: trpF (GKIL_2125).
(4) 1-(2-Carboxyphenylamino)-1-deoxy-D-ribulose 5-phosphate <=> Indoleglycerol phosphate. 1-(2-Carboxyphenylamino)-1-deoxy-D-ribulose 5-phosphate <=> Indoleglycerol phosphate + CO2 + H2O (R03508, EC 4.1.1.48). Catalysed by indole-3-glycerol phosphate synthase: trpC (GKIL_1989).
(5) Indoleglycerol phosphate <=> L-Tryptophan. L-Serine + Indoleglycerol phosphate <=> L-Tryptophan + D-Glyceraldehyde 3-phosphate + H2O (R02722, EC 4.2.1.20). Catalysed by tryptophan synthase alpha chain: trpA (GKIL_3214); tryptophan synthase beta chain: trpB (GKIL_4306).

## Reaction sequence 2 (genes listed for only part of it)
(1) Phosphoenolpyruvate + D-Erythrose 4-phosphate => 2-Dehydro-3-deoxy-D-arabino-heptonate 7-phosphate. Phosphoenolpyruvate + D-Erythrose 4-phosphate + H2O <=> 2-Dehydro-3-deoxy-D-arabino-heptonate 7-phosphate + Orthophosphate (R01826, EC 2.5.1.54). Catalysed by 3-deoxy-7-phosphoheptulonate synthase: aroF (GKIL_2462), aroF (GKIL_2959); 3-deoxy-7-phosphoheptulonate synthase: aroA (GKIL_3689).
(2) 2-Dehydro-3-deoxy-D-arabino-heptonate 7-phosphate => 3-Dehydroquinate. 2-Dehydro-3-deoxy-D-arabino-heptonate 7-phosphate <=> 3-Dehydroquinate + Orthophosphate (R03083, EC 4.2.3.4). Catalysed by 3-dehydroquinate synthase: aroB (GKIL_2954).
(3) 3-Dehydroquinate <=> 3-Dehydroshikimate. 3-Dehydroquinate <=> 3-Dehydroshikimate + H2O (R03084, EC 4.2.1.10). Catalysed by 3-dehydroquinate dehydratase II: aroQ (GKIL_3326).
(4) 3-Dehydroshikimate <=> Shikimate. Reaction R02413. No gene is listed for this step.
(5) Shikimate => Shikimate 3-phosphate. ATP + Shikimate <=> ADP + Shikimate 3-phosphate (R02412, EC 2.7.1.71). Catalysed by shikimate kinase: aroK (GKIL_0631).
(6) Shikimate 3-phosphate <=> 5-O-(1-Carboxyvinyl)-3-phosphoshikimate. Phosphoenolpyruvate + Shikimate 3-phosphate <=> Orthophosphate + 5-O-(1-Carboxyvinyl)-3-phosphoshikimate (R03460, EC 2.5.1.19). Catalysed by 3-phosphoshikimate 1-carboxyvinyltransferase: aroA (GKIL_3957).
(7) 5-O-(1-Carboxyvinyl)-3-phosphoshikimate => Chorismate. 5-O-(1-Carboxyvinyl)-3-phosphoshikimate <=> Chorismate + Orthophosphate (R01714, EC 4.2.3.5). Catalysed by chorismate synthase: aroC (GKIL_0377).

## Reaction sequence 3
(1) Chorismate <=> Prephenate (R01715, EC 5.4.99.5). Catalysed by chorismate mutase: aroH (GKIL_2686).
(2) Prephenate => Phenylpyruvate. Prephenate <=> Phenylpyruvate + H2O + CO2 (R01373, EC 4.2.1.51). Catalysed by prephenate dehydratase: pheA2 (GKIL_1407).
(3) Phenylpyruvate <=> L-Phenylalanine. L-Phenylalanine + 2-Oxoglutarate <=> Phenylpyruvate + L-Glutamate (R00694, EC 2.6.1.1, 2.6.1.9). Catalysed by aspartate aminotransferase: aspB (GKIL_2874); histidinol-phosphate aminotransferase: hisC (GKIL_2513).

## Further reactions
  3-(4-Hydroxyphenyl)pyruvate <=> L-Tyrosine. L-Tyrosine + 2-Oxoglutarate <=> 3-(4-Hydroxyphenyl)pyruvate + L-Glutamate (R00734, EC 2.6.1.1, 2.6.1.9). Catalysed by aspartate aminotransferase: aspB; histidinol-phosphate aminotransferase: hisC.
  L-Arogenate => L-Tyrosine. L-Arogenate + NADP+ <=> L-Tyrosine + CO2 + NADPH + H+ (R00733, EC 1.3.1.78). Catalysed by arogenate dehydrogenase (NADP+): tyrAa (GKIL_4393).
  L-Arogenate => L-Phenylalanine. L-Arogenate <=> L-Phenylalanine + H2O + CO2 (R00691, EC 4.2.1.51). Catalysed by prephenate dehydratase: pheA2.
  Indoleglycerol phosphate <=> Indole. Indoleglycerol phosphate <=> Indole + D-Glyceraldehyde 3-phosphate (R02340, EC 4.2.1.20). Catalysed by tryptophan synthase alpha chain: trpA; tryptophan synthase beta chain: trpB.
  Indole => L-Tryptophan. L-Serine + Indole <=> L-Tryptophan + H2O (R00674, EC 4.2.1.20). Catalysed by tryptophan synthase alpha chain: trpA; tryptophan synthase beta chain: trpB.
  L-Phenylalanine => L-Tyrosine. Tetrahydrobiopterin + L-Phenylalanine + Oxygen <=> Dihydrobiopterin + L-Tyrosine + H2O (R01795, EC 1.14.16.1). Catalysed by phenylalanine-4-hydroxylase: phhA (GKIL_3071).

## Compounds on the reference map, across all species
Phosphoenolpyruvate; L-Tryptophan; L-Phenylalanine; L-Tyrosine; Anthranilate; 5-Phospho-alpha-D-ribose 1-diphosphate; Phenylpyruvate; 3,4-Dihydroxybenzoate; Chorismate; Prephenate; D-Erythrose 4-phosphate; Quinate; D-Fructose 1,6-bisphosphate; L-Aspartate 4-semialdehyde; Indole; Shikimate; 3-Hydroxybenzoate; L-Arogenate; 3-Dehydroquinate; D-Fructose 1-phosphate; 3-(4-Hydroxyphenyl)pyruvate; 5-O-(1-Carboxyvinyl)-3-phosphoshikimate; 1-(2-Carboxyphenylamino)-1-deoxy-D-ribulose 5-phosphate; 3-Dehydroshikimate; Shikimate 3-phosphate; Indoleglycerol phosphate; N-(5-Phospho-D-ribosyl)anthranilate; 2-Dehydro-3-deoxy-D-arabino-heptonate 7-phosphate; 6-Deoxy-5-ketofructose 1-phosphate; 2-Amino-3,7-dideoxy-D-threo-hept-6-ulosonic acid; L-Homophenylalanine; 2-Oxo-4-phenylbutyric acid; 2-Benzylmalic acid; 3-Benzylmalic acid; (4R,5R)-4,5-Dihydroxycyclohexa-1(6),2-diene-1-carboxylate

Name of this pathway: Phenylalanine, tyrosine and tryptophan biosynthesis - Gloeobacter kilaueensis
KEGG pathway glj00400
Class: Metabolism > Amino acid metabolism

## Modules complete in this genome
  Tryptophan biosynthesis, chorismate => tryptophan (M00023)

## Related pathways
  Glycolysis / Gluconeogenesis; Pentose phosphate pathway; Ubiquinone and other terpenoid-quinone biosynthesis; Tyrosine metabolism; Phenylalanine metabolism; Tryptophan metabolism; Carbon fixation by Calvin cycle; Folate biosynthesis
